EMBL GEMs Treponema brennaborense DSM 12168: Reactions with no subsystem
Organism: Treponema brennaborense DSM 12168
9 reactions and 6 genes.

1. LL-diaminopimelate aminotransferase, EC 2.6.1.83
   LL-2,6-Diaminoheptanedioate + 2-Oxoglutarate => L-Glutamate + H+ + H2O + 2,3,4,5-Tetrahydrodipicolinate  (cytosol)
   Genes: WP_013757915.1

2. Biomass reaction
   0.000215957 10-Formyltetrahydrofolate + 0.497466 L-Alanine + 0.000215957 S-Adenosyl-L-methionine + 0.286451 L-Arginine + 0.233442 L-Asparagine + 0.233442 L-Aspartate + 52.4155 ATP + 0.00504062 Calcium + 0.00504062 Chloride + 0.000557809 CoA + 9.68419e-05 Co2+ + 0.129292 CTP + 0.000686609 Cu2+ + 0.0886878 L-Cysteine + 0.0253397 DATP + 0.0261638 DCTP + 0.0261638 DGTP + 0.0253397 DTTP + 0.000215957 FAD + 0.00650293 Fe2+ + 0.00756142 Fe3+ + 0.254849 L-Glutamine + 0.254849 L-Glutamate + 0.59329 Glycine + 0.208303 GTP + 47.0666 H2O + 0.0917461 L-Histidine + 0.281354 L-Isoleucine + 0.189029 Potassium + 0.436303 L-Leucine + 0.332324 L-Lysine + 0.148832 L-Methionine + 0.00840103 Magnesium + 0.000215957 5,10-Methylenetetrahydrofolate + 0.000669178 Mn2+ + 9.68419e-05 Menaquinol 8 + 0.00177318 NAD+ + 0.000432883 NADP+ + 0.179414 L-Phenylalanine + 0.214074 L-Proline + 0.000215957 Pyridoxal 5'-phosphate + 0.000215957 Riboflavin + 0.208977 L-Serine + 0.004201 Sulfate + 0.000215957 5,6,7,8-Tetrahydrofolate + 0.000215957 Thiamine diphosphate + 0.245675 L-Threonine + 0.0550478 L-Tryptophan + 0.133541 L-Tyrosine + 0.0968419 Undecaprenyl-diphospho-N-acetylmuramoyl-(N-acetylglucosamine)-L-ala-D-glu-meso-2,6-diaminopimeloyl-D-ala-D-ala + 0.139553 UTP + 0.409798 L-Valine + 0.000330231 Zinc => 52.2462 ADP + 52.2462 H+ + 52.242 Phosphate + 0.749462 Diphosphate  (cytosol)

3. Ferredoxin : nadp reductase
   H+ + NADH + 2 NADP+ + Ferredoxin (reduced form 4:2) => NAD+ + 2 NADPH + Ferredoxin (oxidized form 4:2)  (cytosol)
   Genes: WP_013759435.1

4. IMP cyclohydrolase, EC 3.5.4.10
   5-Formamido-1-(5-phospho-D-ribosyl)imidazole-4-carboxamide => H2O + IMP  (cytosol)
   Genes: WP_013757711.1

5. Acetohydroxy acid isomeroreductase, EC 1.1.1.86
   (S)-2-Acetolactate + H+ + NADPH => (R)-2,3-Dihydroxy-3-methylbutanoate + NADP+  (cytosol)
   Genes: WP_013759021.1

6. OP4ENH3, EC 4.2.1.80
   H2O + 2-Oxopent-4-enoate => 4-Hydroxy-2-oxopentanoate  (cytosol)

7. Phosphoglycerate kinase
   3-Phospho-D-glyceroyl phosphate + ADP <=> 3-Phospho-D-glycerate + ATP  (cytosol)
   Genes: WP_013757989.1

8. Phosphoglycerate mutase, EC 5.4.2.12
   3-Phospho-D-glycerate <=> D-Glycerate 2-phosphate  (cytosol)
   Genes: WP_013759051.1

9. SCYSSL
   2 Reduced glutathione + S-Sulfo-L-cysteine <=> L-Cysteine + Oxidized glutathione + H+ + Sulfite  (cytosol)

Genes: WP_013757915.1, WP_013759435.1, WP_013757711.1, WP_013759021.1, WP_013757989.1, WP_013759051.1